Phenylacetate degradation in Streptomyces liliifuscus

Class: Aromatic compound metabolism. Proteins placed by automatic annotation (unreviewed entries).

Member: phenylacetate--CoA ligase (EC 6.2.1.30). Genes: paaF (JEQ17_44290, A0A7T7L3D8)
  2-phenylacetate + ATP + CoA = phenylacetyl-CoA + AMP + diphosphate [RHEA:20956]
